S-methyl-5'-thioadenosine degradation I

Organism: Oryza meridionalis
Source: OmeridionalisCyc enzyme list, placed on PMN pathways by enzyme name (computationally predicted pathway/genome database)

Reaction steps:
1. S-methyl-5'-thioadenosine + H2O => 5-(methylsulfanyl)-D-ribose + adenine (EC 3.2.2.9, 3.2.2.16; METHYLTHIOADENOSINE-NUCLEOSIDASE-RXN)
   enzyme: 5'-methylthioadenosine nucleosidase, encoded by OMERI06G00670, OMERI06G00690, OMERI01G08230, OMERI05G06910
2. ATP + 5-(methylsulfanyl)-D-ribose => H+ + ADP + S-methyl-5-thio-α-D-ribose 1-phosphate (EC 2.7.1.100; 5-METHYLTHIORIBOSE-KINASE-RXN)
   no enzyme is linked to this step in the database

Genes (4): OMERI06G00670, OMERI06G00690, OMERI01G08230, OMERI05G06910

Identifier: PWY-6754
Pathway class: S-methyl-5'-thioadenosine Degradation
Part of: L-methionine salvage cycle I (bacteria and plants); L-methionine salvage cycle II (plants)
Linked pathways: S-methyl-5'-thioadenosine -> spermine biosynthesis -> spermidine biosynthesis I
Evidence in the reference record: experimental
References: PMID 15557090

Summary (from the reference record of this pathway):
General Background S-methyl-5'-thioadenosine (MTA) is a side product in the biosynthesis of several important compounds. An important case is polyamine synthesis, where L-methionine is consumed through the utilization of S-adenosyl-L-methionine (SAM) in a reaction that releases MTA (see the pathway superpathway of polyamine biosynthesis II). MTA is a strong inhibitor of polyamine biosynthesis and transmethylation reactions, and its concentration needs to be tightly regulated. Another example is found in the pathogen Pseudomonas aeruginosa, where MTA is a by product in the synthesis of the autoinducer compounds PAI-1 and PAI-2 (see autoinducer AI-1 biosynthesis). To ensure that the pathways that produce MTA as a byproduct are not blocked, the organism must remove this compound. The most common way of achieving it is through the methionine salvage pathway, in which MTA is recycled through a series of reactions back to AMP and L-methionine. While the methionine salvage pathway is widely conserved, its initial steps, converting MTA to S-methyl-5-thio-α-D-ribose 1-phosphate, differ among microorganisms and plants (such as the bacteria Klebsiella pneumoniae [PMID 8694776] and Bacillus subtilis [PMID 12022921]), protozoans (such as Giardia intestinalis and Plasmodium falciparum [PMID 2854458]) and mammalian cells. The different routes employed by these organisms are described in the different pathways under S-methyl-5'-thioadenosine Degradation. About This Pathway This pathway is found mostly in bacteria and plants. In it MTA is degraded to S-methyl-5-thio-α-D-ribose 1-phosphate (MTRP) in two steps; MTA is initially cleaved to adenine and S-methyl-5-thio-D-ribose (MTR) by 5'-methylthioadenosine nucleosidase, followed by phosphorylation of MTR to MTRP by 5'-methylthioribose kinase.
